Methylglyoxal degradation in Ectopseudomonas oleovorans

Class: Secondary metabolite metabolism. Proteins placed by automatic annotation (unreviewed entries).

Sub-pathway: (R)-lactate from methylglyoxal
Step 2 of 2: hydroxyacylglutathione hydrolase (EC 3.1.2.6). Genes: gloB (DBO86_00935, A0A061CU69)
  an S-(2-hydroxyacyl)glutathione + H2O = a 2-hydroxy carboxylate + glutathione + H(+) [RHEA:21864]

Not placed at a step:
Other members. Genes: gloA (DBO86_08420, A0A2T5PPF2)
